Lipid A biosynthesis in Taylorella asinigenitalis MCE3

Genome GCF_000226625.1 (Betaproteobacteria); 9 of 9 orthologous groups present.

- LpxA, Acyl-[acyl carrier protein]--UDP-N-acetylglucosamine O-acyltransferase (COG1043; EC 2.3.1.129): TASI_RS04300 (WP_014111542.1, 264 aa)
  a (3R)-hydroxyacyl-[ACP] + UDP-N-acetyl-alpha-D-glucosamine = a UDP-3-O-[(3R)-3-hydroxyacyl]-N-acetyl-alpha-D-glucosamine + holo-[ACP]
- LpxC, UDP-3-O-acyl-N-acetylglucosamine deacetylase (COG0774; EC 3.5.1.108): TASI_RS06230 (WP_014111913.1, 311 aa)
  a UDP-3-O-[(3R)-3-hydroxyacyl]-N-acetyl-alpha-D-glucosamine + H2O = a UDP-3-O-[(3R)-3-hydroxyacyl]-alpha-D-glucosamine + acetate
- LpxD, UDP-3-O-[3-hydroxymyristoyl] glucosamine N-acyltransferase (COG1044; EC 2.3.1.191): TASI_RS04310 (WP_014111544.1, 374 aa)
  a UDP-3-O-[(3R)-3-hydroxyacyl]-alpha-D-glucosamine + a (3R)-hydroxyacyl-[ACP] = a UDP-2-N,3-O-bis[(3R)-3-hydroxyacyl]-alpha-D-glucosamine + holo-[ACP] + H(+)
- LpxB, Lipid A disaccharide synthetase (COG0763; EC 2.4.1.182): TASI_RS04295 (WP_014111541.1, 393 aa)
  a lipid X + a UDP-2-N,3-O-bis[(3R)-3-hydroxyacyl]-alpha-D-glucosamine = a lipid A disaccharide + UDP + H(+)
- LpxK, Tetraacyldisaccharide-1-P 4'-kinase (Lipid A 4'-kinase) (COG1663; EC 2.7.1.130): TASI_RS04495 (WP_014111582.1, 351 aa)
  a lipid A disaccharide + ATP = a lipid IVA + ADP + H(+)
- KdsA, 3-deoxy-D-manno-octulosonic acid (KDO) 8-phosphate synthase (COG2877; EC 2.5.1.55): TASI_RS05125 (WP_014111703.1, 281 aa)
  D-arabinose 5-phosphate + phosphoenolpyruvate + H2O = 3-deoxy-alpha-D-manno-2-octulosonate-8-phosphate + phosphate
- KdsB, CMP-2-keto-3-deoxyoctulosonic acid synthetase (COG1212; EC 2.7.7.38): TASI_RS04500 (WP_014111584.1, 253 aa)
  3-deoxy-alpha-D-manno-oct-2-ulosonate + CTP = CMP-3-deoxy-beta-D-manno-octulosonate + diphosphate
- KdtA, 3-deoxy-D-manno-octulosonic-acid transferase (COG1519; EC 2.4.99.12;EC 2.4.99.13): TASI_RS00260 (WP_044977853.1, 432 aa)
  a lipid IVA + CMP-3-deoxy-beta-D-manno-octulosonate = an alpha-Kdo-(2->6)-lipid IVA + CMP + H(+); an alpha-Kdo-(2->6)-lipid IVA + CMP-3-deoxy-beta-D-manno-octulosonate = an alpha-Kdo-(2->4)-alpha-Kdo-(2->6)-lipid IVA + CMP + H(+)
- LpxP, Palmitoleoyl-ACP: Kdo2-lipid-IV acyltransferase (COG1560; EC 2.3.1.242): TASI_RS00345 (WP_014110759.1, 289 aa), TASI_RS06890 (WP_014112046.1, 301 aa)
  (9Z)-hexadecenoyl-[ACP] + alpha-Kdo-(2->4)-alpha-Kdo-(2->6)-lipid IVA (E. coli) = (9Z)-hexadecenoyl-(Kdo)2-lipid IVA (E. coli) + holo-[ACP]
